MapMan bin: RNA biosynthesis > transcriptional regulation > NF-Y transcription factor complex > component NF-YC
Species: Panicum hallii
Database: MapMan bin assignment (PLAZA 5.0)
Identifier: 15.5.49.3
Parent bin: RNA biosynthesis > transcriptional regulation > NF-Y transcription factor complex

Genes assigned to this bin (7):
Pahal.1G051600, Pahal.2G307400, Pahal.4G051500, Pahal.6G067300, Pahal.6G249700, Pahal.7G342400, Pahal.9G530500
